Target: Kars1
Organism: Mus musculus (translated from human by orthology)
Evidence: text mining, prediction, high-throughput screens or automatic expansion of pathway diagrams; not curated as such by hand
Identifier: Q99MN1
Protein name: Lysine--tRNA ligase

Text-mined or predicted regulation:
- Egf (Pro-epidermal growth factor) acts on Kars1 [REACH; PMID 29029422]
- Transcription factors without a cited paper, each regulates transcription of Kars1: Cebpa, Egr1, Ets1, Fos, Tal1 [PAZAR, DoRothEA confidence D]; Foxa1 [JASPAR, PAZAR, DoRothEA confidence C]; Stat1 [ARACNe-GTEx, PAZAR, DoRothEA confidence D]